Organism: Danio rerio

Receptors in cell-cell communication lists:
- mchr1a: listed by CellChatDB, ConnectomeDB2025; [this ligand] signalling; secreted signaling; KEGG: mmu04080; inferred from the human pair; PMID 10421367, 10421368, 11375253, 11478907, 11839762
- mchr1b: listed by CellChatDB; [this ligand] signalling; secreted signaling; KEGG: mmu04080
- mchr2a: listed by ConnectomeDB2025; inferred from the human pair; PMID 11274220, 11404457, 11416225, 11478907, 11839762
- mertka: listed by CellChatDB; [this ligand] signalling; secreted signaling; PMID 30501104

Ligand: pmch